Organism: Mycobacterium liflandii 128FXT. Proteins placed by automatic annotation (unreviewed entries).

Member: mycobacterial beta-ketoacyl-[acyl carrier protein] synthase III (EC 2.3.1.301). Genes: fabH (MULP_00907, L7V3A3)
  dodecanoyl-CoA + malonyl-[ACP] + H(+) = 3-oxotetradecanoyl-[ACP] + CO2 + CoA [RHEA:43640]
Other members. Genes: pks11_1 (MULP_03137, L7V8I9), MULP_02976 (L7V971), acpM (MULP_03598, L7V9X5), pks10 (MULP_03141, L7VBT4), MULP_04505 (L7VBY5)

Pathway: fatty acid biosynthesis (lipid metabolism) in Mycobacterium liflandii 128FXT.
